Mitophagy - yeast in Ogataea polymorpha
Subsystem of HOMOLOGY (hanpo-GEM), a genome-scale metabolic model of Ogataea polymorpha. It holds 16 reactions and 1 gene.

1. PI 4-P 5-kinase (1-16:0, 2-16:1), nucleus (r_2860), EC 2.7.1.68
   ATP + 1-phosphatidyl-1D-myo-inositol 4-phosphate (1-16:0, 2-16:1) => ADP + H+ + 1-phosphatidyl-1D-myo-inositol 4,5-bisphosphate (1-16:0, 2-16:1)  (nucleus)
   Genes: Hanpo2_45305
   Note: Included by getModelFromHomology

2. PI 4-P 5-kinase (1-16:1, 2-16:1), nucleus (r_2861), EC 2.7.1.68
   ATP + 1-phosphatidyl-1D-myo-inositol 4-phosphate (1-16:1, 2-16:1) => ADP + H+ + 1-phosphatidyl-1D-myo-inositol 4,5-bisphosphate (1-16:1, 2-16:1)  (nucleus)
   Genes: Hanpo2_45305
   Note: Included by getModelFromHomology

3. PI 4-P 5-kinase (1-18:0, 2-16:1), nucleus (r_2862), EC 2.7.1.68
   ATP + 1-phosphatidyl-1D-myo-inositol 4-phosphate (1-18:0, 2-16:1) => ADP + H+ + 1-phosphatidyl-1D-myo-inositol 4,5-bisphosphate (1-18:0, 2-16:1)  (nucleus)
   Genes: Hanpo2_45305
   Note: Included by getModelFromHomology

4. PI 4-P 5-kinase (1-18:1, 2-16:1), nucleus (r_2863), EC 2.7.1.68
   ATP + 1-phosphatidyl-1D-myo-inositol 4-phosphate (1-18:1, 2-16:1) => ADP + H+ + 1-phosphatidyl-1D-myo-inositol 4,5-bisphosphate (1-18:1, 2-16:1)  (nucleus)
   Genes: Hanpo2_45305
   Note: Included by getModelFromHomology

5. PI 4-P 5-kinase (1-16:0, 2-18:1), nucleus (r_2864), EC 2.7.1.68
   ATP + 1-phosphatidyl-1D-myo-inositol 4-phosphate (1-16:0, 2-18:1) => ADP + H+ + 1-phosphatidyl-1D-myo-inositol 4,5-bisphosphate (1-16:0, 2-18:1)  (nucleus)
   Genes: Hanpo2_45305
   Note: Included by getModelFromHomology

6. PI 4-P 5-kinase (1-16:1, 2-18:1), nucleus (r_2865), EC 2.7.1.68
   ATP + 1-phosphatidyl-1D-myo-inositol 4-phosphate (1-16:1, 2-18:1) => ADP + H+ + 1-phosphatidyl-1D-myo-inositol 4,5-bisphosphate (1-16:1, 2-18:1)  (nucleus)
   Genes: Hanpo2_45305
   Note: Included by getModelFromHomology

7. PI 4-P 5-kinase (1-18:0, 2-18:1), nucleus (r_2866), EC 2.7.1.68
   ATP + 1-phosphatidyl-1D-myo-inositol 4-phosphate (1-18:0, 2-18:1) => ADP + H+ + 1-phosphatidyl-1D-myo-inositol 4,5-bisphosphate (1-18:0, 2-18:1)  (nucleus)
   Genes: Hanpo2_45305
   Note: Included by getModelFromHomology

8. PI 4-P 5-kinase (1-18:1, 2-18:1), nucleus (r_2867), EC 2.7.1.68
   ATP + 1-phosphatidyl-1D-myo-inositol 4-phosphate (1-18:1, 2-18:1) => ADP + H+ + 1-phosphatidyl-1D-myo-inositol 4,5-bisphosphate (1-18:1, 2-18:1)  (nucleus)
   Genes: Hanpo2_45305
   Note: Included by getModelFromHomology

9. PI 4-P 5-kinase (1-16:0, 2-16:1), cell envelope (r_2868), EC 2.7.1.68
   ATP + 1-phosphatidyl-1D-myo-inositol 4-phosphate (1-16:0, 2-16:1) => H+ + ADP + 1-phosphatidyl-1D-myo-inositol 4,5-bisphosphate (1-16:0, 2-16:1)  (cell envelope)
   Genes: Hanpo2_45305
   Note: Included by getModelFromHomology

10. PI 4-P 5-kinase (1-16:1, 2-16:1), cell envelope (r_2869), EC 2.7.1.68
   ATP + 1-phosphatidyl-1D-myo-inositol 4-phosphate (1-16:1, 2-16:1) => H+ + ADP + 1-phosphatidyl-1D-myo-inositol 4,5-bisphosphate (1-16:1, 2-16:1)  (cell envelope)
   Genes: Hanpo2_45305
   Note: Included by getModelFromHomology

11. PI 4-P 5-kinase (1-18:0, 2-16:1), cell envelope (r_2870), EC 2.7.1.68
   ATP + 1-phosphatidyl-1D-myo-inositol 4-phosphate (1-18:0, 2-16:1) => H+ + ADP + 1-phosphatidyl-1D-myo-inositol 4,5-bisphosphate (1-18:0, 2-16:1)  (cell envelope)
   Genes: Hanpo2_45305
   Note: Included by getModelFromHomology

12. PI 4-P 5-kinase (1-18:1, 2-16:1), cell envelope (r_2871), EC 2.7.1.68
   ATP + 1-phosphatidyl-1D-myo-inositol 4-phosphate (1-18:1, 2-16:1) => H+ + ADP + 1-phosphatidyl-1D-myo-inositol 4,5-bisphosphate (1-18:1, 2-16:1)  (cell envelope)
   Genes: Hanpo2_45305
   Note: Included by getModelFromHomology

13. PI 4-P 5-kinase (1-16:0, 2-18:1), cell envelope (r_2872), EC 2.7.1.68
   ATP + 1-phosphatidyl-1D-myo-inositol 4-phosphate (1-16:0, 2-18:1) => H+ + ADP + 1-phosphatidyl-1D-myo-inositol 4,5-bisphosphate (1-16:0, 2-18:1)  (cell envelope)
   Genes: Hanpo2_45305
   Note: Included by getModelFromHomology

14. PI 4-P 5-kinase (1-16:1, 2-18:1), cell envelope (r_2873), EC 2.7.1.68
   ATP + 1-phosphatidyl-1D-myo-inositol 4-phosphate (1-16:1, 2-18:1) => H+ + ADP + 1-phosphatidyl-1D-myo-inositol 4,5-bisphosphate (1-16:1, 2-18:1)  (cell envelope)
   Genes: Hanpo2_45305
   Note: Included by getModelFromHomology

15. PI 4-P 5-kinase (1-18:0, 2-18:1), cell envelope (r_2874), EC 2.7.1.68
   ATP + 1-phosphatidyl-1D-myo-inositol 4-phosphate (1-18:0, 2-18:1) => H+ + ADP + 1-phosphatidyl-1D-myo-inositol 4,5-bisphosphate (1-18:0, 2-18:1)  (cell envelope)
   Genes: Hanpo2_45305
   Note: Included by getModelFromHomology

16. PI 4-P 5-kinase (1-18:1, 2-18:1), cell envelope (r_2875), EC 2.7.1.68
   ATP + 1-phosphatidyl-1D-myo-inositol 4-phosphate (1-18:1, 2-18:1) => H+ + ADP + 1-phosphatidyl-1D-myo-inositol 4,5-bisphosphate (1-18:1, 2-18:1)  (cell envelope)
   Genes: Hanpo2_45305
   Note: Included by getModelFromHomology